Fatty acid biosynthesis - Rhizobium bangladeshense
KEGG pathway rban00061
Organism: Rhizobium bangladeshense (Prokaryotes > Bacteria > Alphaproteobacteria > Rhizobium)
Projected from a reference pathway through KEGG orthologs, so not all of it need apply to this organism.
Only part of this genome's gene assignments is listed here.
Class: Metabolism > Lipid metabolism

Fatty acid biosynthesis, elongation (module M00083, complete in this genome):
1) Acetyl-[acyl-carrier protein] + Malonyl-[acyl-carrier protein] => Acetoacetyl-[acp]. Acetyl-[acyl-carrier protein] + Malonyl-[acyl-carrier protein] <=> Acetoacetyl-[acp] + CO2 + Acyl-carrier protein (R04355, EC 2.3.1.179, 2.3.1.41). Catalysed by 3-oxoacyl-[acyl-carrier-protein] synthase I: fabB (J2J98_00550); 3-oxoacyl-[acyl-carrier-protein] synthase II: fabF (J2J98_07230), fabF (J2J98_10625), J2J98_12395, J2J98_12400.
2) Acetoacetyl-[acp] <=> (3R)-3-Hydroxybutanoyl-[acyl-carrier protein]. (3R)-3-Hydroxybutanoyl-[acyl-carrier protein] + NADP+ <=> Acetoacetyl-[acp] + NADPH + H+ (R04533, EC 1.1.1.100). Catalysed by 3-oxoacyl-[acyl-carrier protein] reductase: J2J98_05195, J2J98_06530, fabG (J2J98_07220), J2J98_16010, J2J98_17860, J2J98_19660, J2J98_21415, J2J98_24765, J2J98_29775, J2J98_29780.
3) (3R)-3-Hydroxybutanoyl-[acyl-carrier protein] <=> But-2-enoyl-[acyl-carrier protein]. (3R)-3-Hydroxybutanoyl-[acyl-carrier protein] <=> But-2-enoyl-[acyl-carrier protein] + H2O (R04428, EC 4.2.1.59). Catalysed by 3-hydroxyacyl-[acyl-carrier protein] dehydratase / trans-2-decenoyl-[acyl-carrier protein] isomerase: fabA (J2J98_00545); 3-hydroxyacyl-[acyl-carrier-protein] dehydratase: fabZ (J2J98_09950), J2J98_12405.
4) But-2-enoyl-[acyl-carrier protein] <=> Butyryl-[acp]. Butyryl-[acp] + NAD+ <=> But-2-enoyl-[acyl-carrier protein] + NADH + H+ (R04429, EC 1.3.1.9). Catalysed by enoyl-[acyl-carrier protein] reductase I: fabI (J2J98_00555), fabI (J2J98_04575). Alternatively: Butyryl-[acp] + NADP+ <=> But-2-enoyl-[acyl-carrier protein] + NADPH + H+ (R04430, EC 1.3.1.10). Catalysed by enoyl-[acyl-carrier protein] reductase I: fabI.
5) Butyryl-[acp] + Malonyl-[acyl-carrier protein] => 3-Oxohexanoyl-[acp]. Butyryl-[acp] + Malonyl-[acyl-carrier protein] <=> 3-Oxohexanoyl-[acp] + CO2 + Acyl-carrier protein (R04952, EC 2.3.1.179, 2.3.1.41). Catalysed by 3-oxoacyl-[acyl-carrier-protein] synthase I: fabB; 3-oxoacyl-[acyl-carrier-protein] synthase II: fabF, J2J98_12395, J2J98_12400.
6) 3-Oxohexanoyl-[acp] <=> (3R)-3-Hydroxyhexanoyl-[acyl-carrier protein]. (3R)-3-Hydroxyhexanoyl-[acyl-carrier protein] + NADP+ <=> 3-Oxohexanoyl-[acp] + NADPH + H+ (R04953, EC 1.1.1.100). Catalysed by 3-oxoacyl-[acyl-carrier protein] reductase: J2J98_05195, J2J98_06530, fabG, J2J98_16010, J2J98_17860, J2J98_19660, J2J98_21415, J2J98_24765, J2J98_29775, J2J98_29780.
7) (3R)-3-Hydroxyhexanoyl-[acyl-carrier protein] <=> trans-Hex-2-enoyl-[acp]. (3R)-3-Hydroxyhexanoyl-[acyl-carrier protein] <=> trans-Hex-2-enoyl-[acp] + H2O (R04954, EC 4.2.1.59). Catalysed by 3-hydroxyacyl-[acyl-carrier protein] dehydratase / trans-2-decenoyl-[acyl-carrier protein] isomerase: fabA; 3-hydroxyacyl-[acyl-carrier-protein] dehydratase: fabZ, J2J98_12405.
8) trans-Hex-2-enoyl-[acp] <=> Hexanoyl-[acp]. Hexanoyl-[acp] + NAD+ <=> trans-Hex-2-enoyl-[acp] + NADH + H+ (R04955, EC 1.3.1.9). Catalysed by enoyl-[acyl-carrier protein] reductase I: fabI. Alternatively: Hexanoyl-[acp] + NADP+ <=> trans-Hex-2-enoyl-[acp] + NADPH + H+ (R04956, EC 1.3.1.10). Catalysed by enoyl-[acyl-carrier protein] reductase I: fabI.
9) Hexanoyl-[acp] + Malonyl-[acyl-carrier protein] => 3-Oxooctanoyl-[acp]. Hexanoyl-[acp] + Malonyl-[acyl-carrier protein] <=> 3-Oxooctanoyl-[acp] + CO2 + Acyl-carrier protein (R04957, EC 2.3.1.179, 2.3.1.41). Catalysed by 3-oxoacyl-[acyl-carrier-protein] synthase I: fabB; 3-oxoacyl-[acyl-carrier-protein] synthase II: fabF, J2J98_12395, J2J98_12400.
10) 3-Oxooctanoyl-[acp] <=> (3R)-3-Hydroxyoctanoyl-[acyl-carrier protein]. (3R)-3-Hydroxyoctanoyl-[acyl-carrier protein] + NADP+ <=> 3-Oxooctanoyl-[acp] + NADPH + H+ (R04536, EC 1.1.1.100). Catalysed by 3-oxoacyl-[acyl-carrier protein] reductase: J2J98_05195, J2J98_06530, fabG, J2J98_16010, J2J98_17860, J2J98_19660, J2J98_21415, J2J98_24765, J2J98_29775, J2J98_29780.
11) (3R)-3-Hydroxyoctanoyl-[acyl-carrier protein] <=> trans-Oct-2-enoyl-[acp]. (3R)-3-Hydroxyoctanoyl-[acyl-carrier protein] <=> trans-Oct-2-enoyl-[acp] + H2O (R04537, EC 4.2.1.59). Catalysed by 3-hydroxyacyl-[acyl-carrier protein] dehydratase / trans-2-decenoyl-[acyl-carrier protein] isomerase: fabA; 3-hydroxyacyl-[acyl-carrier-protein] dehydratase: fabZ, J2J98_12405.
12) trans-Oct-2-enoyl-[acp] <=> Octanoyl-[acp]. Octanoyl-[acp] + NAD+ <=> trans-Oct-2-enoyl-[acp] + NADH + H+ (R04958, EC 1.3.1.9). Catalysed by enoyl-[acyl-carrier protein] reductase I: fabI. Alternatively: Octanoyl-[acp] + NADP+ <=> trans-Oct-2-enoyl-[acp] + NADPH + H+ (R04959, EC 1.3.1.10). Catalysed by enoyl-[acyl-carrier protein] reductase I: fabI.
13) Octanoyl-[acp] + Malonyl-[acyl-carrier protein] => 3-Oxodecanoyl-[acp]. Octanoyl-[acp] + Malonyl-[acyl-carrier protein] <=> 3-Oxodecanoyl-[acp] + CO2 + Acyl-carrier protein (R04960, EC 2.3.1.179, 2.3.1.41). Catalysed by 3-oxoacyl-[acyl-carrier-protein] synthase I: fabB; 3-oxoacyl-[acyl-carrier-protein] synthase II: fabF, J2J98_12395, J2J98_12400.
14) 3-Oxodecanoyl-[acp] <=> (3R)-3-Hydroxydecanoyl-[acyl-carrier protein]. (3R)-3-Hydroxydecanoyl-[acyl-carrier protein] + NADP+ <=> 3-Oxodecanoyl-[acp] + NADPH (R04534, EC 1.1.1.100). Catalysed by 3-oxoacyl-[acyl-carrier protein] reductase: J2J98_05195, J2J98_06530, fabG, J2J98_16010, J2J98_17860, J2J98_19660, J2J98_21415, J2J98_24765, J2J98_29775, J2J98_29780.
15) (3R)-3-Hydroxydecanoyl-[acyl-carrier protein] <=> trans-Dec-2-enoyl-[acp]. (3R)-3-Hydroxydecanoyl-[acyl-carrier protein] <=> trans-Dec-2-enoyl-[acp] + H2O (R04535, EC 4.2.1.59). Catalysed by 3-hydroxyacyl-[acyl-carrier protein] dehydratase / trans-2-decenoyl-[acyl-carrier protein] isomerase: fabA; 3-hydroxyacyl-[acyl-carrier-protein] dehydratase: fabZ, J2J98_12405.
16) trans-Dec-2-enoyl-[acp] <=> Decanoyl-[acp]. Decanoyl-[acp] + NAD+ <=> trans-Dec-2-enoyl-[acp] + NADH + H+ (R04961, EC 1.3.1.9). Catalysed by enoyl-[acyl-carrier protein] reductase I: fabI. Alternatively: Decanoyl-[acp] + NADP+ <=> trans-Dec-2-enoyl-[acp] + NADPH + H+ (R04962, EC 1.3.1.10). Catalysed by enoyl-[acyl-carrier protein] reductase I: fabI.
17) Decanoyl-[acp] + Malonyl-[acyl-carrier protein] => 3-Oxododecanoyl-[acp]. Decanoyl-[acp] + Malonyl-[acyl-carrier protein] <=> 3-Oxododecanoyl-[acp] + CO2 + Acyl-carrier protein (R04963, EC 2.3.1.179, 2.3.1.41). Catalysed by 3-oxoacyl-[acyl-carrier-protein] synthase I: fabB; 3-oxoacyl-[acyl-carrier-protein] synthase II: fabF, J2J98_12395, J2J98_12400.
18) 3-Oxododecanoyl-[acp] <=> (3R)-3-Hydroxydodecanoyl-[acyl-carrier protein]. (3R)-3-Hydroxydodecanoyl-[acyl-carrier protein] + NADP+ <=> 3-Oxododecanoyl-[acp] + NADPH + H+ (R04964, EC 1.1.1.100). Catalysed by 3-oxoacyl-[acyl-carrier protein] reductase: J2J98_05195, J2J98_06530, fabG, J2J98_16010, J2J98_17860, J2J98_19660, J2J98_21415, J2J98_24765, J2J98_29775, J2J98_29780.
19) (3R)-3-Hydroxydodecanoyl-[acyl-carrier protein] <=> trans-Dodec-2-enoyl-[acp]. (3R)-3-Hydroxydodecanoyl-[acyl-carrier protein] <=> trans-Dodec-2-enoyl-[acp] + H2O (R04965, EC 4.2.1.59). Catalysed by 3-hydroxyacyl-[acyl-carrier protein] dehydratase / trans-2-decenoyl-[acyl-carrier protein] isomerase: fabA; 3-hydroxyacyl-[acyl-carrier-protein] dehydratase: fabZ, J2J98_12405.
20) trans-Dodec-2-enoyl-[acp] <=> Dodecanoyl-[acyl-carrier protein]. Dodecanoyl-[acyl-carrier protein] + NAD+ <=> trans-Dodec-2-enoyl-[acp] + NADH + H+ (R04724, EC 1.3.1.9). Catalysed by enoyl-[acyl-carrier protein] reductase I: fabI. Alternatively: Dodecanoyl-[acyl-carrier protein] + NADP+ <=> trans-Dodec-2-enoyl-[acp] + NADPH + H+ (R04725, EC 1.3.1.10). Catalysed by enoyl-[acyl-carrier protein] reductase I: fabI.
21) Dodecanoyl-[acyl-carrier protein] + Malonyl-[acyl-carrier protein] => 3-Oxotetradecanoyl-[acp]. Dodecanoyl-[acyl-carrier protein] + Malonyl-[acyl-carrier protein] <=> 3-Oxotetradecanoyl-[acp] + CO2 + Acyl-carrier protein (R04726, EC 2.3.1.179, 2.3.1.41). Catalysed by 3-oxoacyl-[acyl-carrier-protein] synthase I: fabB; 3-oxoacyl-[acyl-carrier-protein] synthase II: fabF, J2J98_12395, J2J98_12400.
22) 3-Oxotetradecanoyl-[acp] <=> (3R)-3-Hydroxytetradecanoyl-[acyl-carrier protein]. (3R)-3-Hydroxytetradecanoyl-[acyl-carrier protein] + NADP+ <=> 3-Oxotetradecanoyl-[acp] + NADPH + H+ (R04566, EC 1.1.1.100). Catalysed by 3-oxoacyl-[acyl-carrier protein] reductase: J2J98_05195, J2J98_06530, fabG, J2J98_16010, J2J98_17860, J2J98_19660, J2J98_21415, J2J98_24765, J2J98_29775, J2J98_29780.
23) (3R)-3-Hydroxytetradecanoyl-[acyl-carrier protein] <=> trans-Tetradec-2-enoyl-[acp]. (3R)-3-Hydroxytetradecanoyl-[acyl-carrier protein] <=> trans-Tetradec-2-enoyl-[acp] + H2O (R04568, EC 4.2.1.59). Catalysed by 3-hydroxyacyl-[acyl-carrier protein] dehydratase / trans-2-decenoyl-[acyl-carrier protein] isomerase: fabA; 3-hydroxyacyl-[acyl-carrier-protein] dehydratase: fabZ, J2J98_12405.
24) trans-Tetradec-2-enoyl-[acp] <=> Tetradecanoyl-[acp]. Tetradecanoyl-[acp] + NAD+ <=> trans-Tetradec-2-enoyl-[acp] + NADH + H+ (R04966, EC 1.3.1.9). Catalysed by enoyl-[acyl-carrier protein] reductase I: fabI. Alternatively: Tetradecanoyl-[acp] + NADP+ <=> trans-Tetradec-2-enoyl-[acp] + NADPH + H+ (R04967, EC 1.3.1.10). Catalysed by enoyl-[acyl-carrier protein] reductase I: fabI.
25) Tetradecanoyl-[acp] + Malonyl-[acyl-carrier protein] => 3-Oxohexadecanoyl-[acp]. Tetradecanoyl-[acp] + Malonyl-[acyl-carrier protein] <=> 3-Oxohexadecanoyl-[acp] + CO2 + Acyl-carrier protein (R04968, EC 2.3.1.179, 2.3.1.41). Catalysed by 3-oxoacyl-[acyl-carrier-protein] synthase I: fabB; 3-oxoacyl-[acyl-carrier-protein] synthase II: fabF, J2J98_12395, J2J98_12400.
26) 3-Oxohexadecanoyl-[acp] <=> (3R)-3-Hydroxypalmitoyl-[acyl-carrier protein]. (3R)-3-Hydroxypalmitoyl-[acyl-carrier protein] + NADP+ <=> 3-Oxohexadecanoyl-[acp] + NADPH + H+ (R04543, EC 1.1.1.100). Catalysed by 3-oxoacyl-[acyl-carrier protein] reductase: J2J98_05195, J2J98_06530, fabG, J2J98_16010, J2J98_17860, J2J98_19660, J2J98_21415, J2J98_24765, J2J98_29775, J2J98_29780.
27) (3R)-3-Hydroxypalmitoyl-[acyl-carrier protein] <=> trans-Hexadec-2-enoyl-[acp]. (3R)-3-Hydroxypalmitoyl-[acyl-carrier protein] <=> trans-Hexadec-2-enoyl-[acp] + H2O (R04544, EC 4.2.1.59). Catalysed by 3-hydroxyacyl-[acyl-carrier protein] dehydratase / trans-2-decenoyl-[acyl-carrier protein] isomerase: fabA; 3-hydroxyacyl-[acyl-carrier-protein] dehydratase: fabZ, J2J98_12405.
28) trans-Hexadec-2-enoyl-[acp] <=> Hexadecanoyl-[acp]. Hexadecanoyl-[acp] + NAD+ <=> trans-Hexadec-2-enoyl-[acp] + NADH + H+ (R04969, EC 1.3.1.9). Catalysed by enoyl-[acyl-carrier protein] reductase I: fabI. Alternatively: Hexadecanoyl-[acp] + NADP+ <=> trans-Hexadec-2-enoyl-[acp] + NADPH + H+ (R04970, EC 1.3.1.10). Catalysed by enoyl-[acyl-carrier protein] reductase I: fabI.

Fatty acid biosynthesis, initiation (module M00082, complete in this genome):
1) Acetyl-CoA <=> Malonyl-CoA. ATP + Acetyl-CoA + HCO3- <=> ADP + Orthophosphate + Malonyl-CoA (R00742, EC 6.4.1.2). Catalysed by acetyl-CoA carboxylase, biotin carboxylase subunit: accC (J2J98_09465); acetyl-CoA carboxylase carboxyl transferase subunit alpha: J2J98_19460; acetyl-CoA carboxylase carboxyl transferase subunit beta: J2J98_00115; acetyl-CoA/propionyl-CoA/long-chain acyl-CoA carboxylase, biotin carboxylase, biotin carboxyl carrier protein: J2J98_27345.
2) Malonyl-CoA => Malonyl-[acyl-carrier protein]. Malonyl-CoA + Acyl-carrier protein <=> CoA + Malonyl-[acyl-carrier protein] (R01626, EC 2.3.1.39). Catalysed by [acyl-carrier-protein] S-malonyltransferase: fabD (J2J98_07215).
3) From the substrate of step 1: Acetyl-CoA => Acetyl-[acyl-carrier protein]. Reaction R01624.
4) Acetyl-[acyl-carrier protein] + Malonyl-[acyl-carrier protein] => Acetoacetyl-[acp]. Reaction R04355 (fabB, fabF, J2J98_12395, J2J98_12400), as in step 1 of module M00083.
  Alternative to steps 3-4: Acetyl-CoA + Malonyl-[acyl-carrier protein] => Acetoacetyl-[acp]. Acetyl-CoA + Malonyl-[acyl-carrier protein] <=> Acetoacetyl-[acp] + CoA + CO2 (R10707, EC 2.3.1.180). Catalysed by 3-oxoacyl-[acyl-carrier-protein] synthase III: J2J98_07620.

Further reactions:
  Hexadecanoic acid => Palmitoyl-CoA. ATP + Hexadecanoic acid + CoA <=> AMP + Palmitoyl-CoA + Diphosphate (R01280, EC 6.2.1.3). Catalysed by long-chain-fatty-acid---CoA ligase: J2J98_02330.
  Acyl-[acyl-carrier protein] + Malonyl-[acyl-carrier protein] => 3-Oxoacyl-[acyl-carrier protein]. Acyl-[acyl-carrier protein] + Malonyl-[acyl-carrier protein] <=> 3-Oxoacyl-[acyl-carrier protein] + CO2 + Acyl-carrier protein (R02768, EC 2.3.1.179, 2.3.1.41). Catalysed by 3-oxoacyl-[acyl-carrier-protein] synthase I: fabB; 3-oxoacyl-[acyl-carrier-protein] synthase II: fabF, J2J98_12395, J2J98_12400.
  3-Oxoacyl-[acyl-carrier protein] <=> (3R)-3-Hydroxyacyl-[acyl-carrier protein]. (3R)-3-Hydroxyacyl-[acyl-carrier protein] + NADP+ <=> 3-Oxoacyl-[acyl-carrier protein] + NADPH + H+ (R02767, EC 1.1.1.100). Catalysed by 3-oxoacyl-[acyl-carrier protein] reductase: J2J98_05195, J2J98_06530, fabG, J2J98_16010, J2J98_17860, J2J98_19660, J2J98_21415, J2J98_24765, J2J98_29775, J2J98_29780.
  (3R)-3-Hydroxyacyl-[acyl-carrier protein] <=> trans-2,3-Dehydroacyl-[acyl-carrier protein]. (3R)-3-Hydroxyacyl-[acyl-carrier protein] <=> trans-2,3-Dehydroacyl-[acyl-carrier protein] + H2O (R10208, EC 4.2.1.59). Catalysed by 3-hydroxyacyl-[acyl-carrier protein] dehydratase / trans-2-decenoyl-[acyl-carrier protein] isomerase: fabA; 3-hydroxyacyl-[acyl-carrier-protein] dehydratase: fabZ, J2J98_12405.
  trans-2,3-Dehydroacyl-[acyl-carrier protein] <=> Acyl-[acyl-carrier protein]. Acyl-[acyl-carrier protein] + NAD+ <=> trans-2,3-Dehydroacyl-[acyl-carrier protein] + NADH + H+ (R01403, EC 1.3.1.9). Catalysed by enoyl-[acyl-carrier protein] reductase I: fabI.
  trans-2,3-Dehydroacyl-[acyl-carrier protein] <=> Acyl-[acyl-carrier protein]. Acyl-[acyl-carrier protein] + NADP+ <=> trans-2,3-Dehydroacyl-[acyl-carrier protein] + NADPH + H+ (R01404, EC 1.3.1.10). Catalysed by enoyl-[acyl-carrier protein] reductase I: fabI.
  Hexadecanoyl-[acp] + Malonyl-[acyl-carrier protein] => 3-Oxostearoyl-[acp]. Hexadecanoyl-[acp] + Malonyl-[acyl-carrier protein] <=> 3-Oxostearoyl-[acp] + Acyl-carrier protein + CO2 (R07762, EC 2.3.1.179, 2.3.1.41). Catalysed by 3-oxoacyl-[acyl-carrier-protein] synthase I: fabB; 3-oxoacyl-[acyl-carrier-protein] synthase II: fabF, J2J98_12395, J2J98_12400.
  3-Oxostearoyl-[acp] <=> (3R)-3-Hydroxyoctadecanoyl-[acyl-carrier protein]. 3-Oxostearoyl-[acp] + NADPH + H+ <=> (3R)-3-Hydroxyoctadecanoyl-[acyl-carrier protein] + NADP+ (R07763, EC 1.1.1.100). Catalysed by 3-oxoacyl-[acyl-carrier protein] reductase: J2J98_05195, J2J98_06530, fabG, J2J98_16010, J2J98_17860, J2J98_19660, J2J98_21415, J2J98_24765, J2J98_29775, J2J98_29780.
  (3R)-3-Hydroxyoctadecanoyl-[acyl-carrier protein] <=> (2E)-Octadecenoyl-[acp]. (3R)-3-Hydroxyoctadecanoyl-[acyl-carrier protein] <=> (2E)-Octadecenoyl-[acp] + H2O (R07764, EC 2.3.1.-, 4.2.1.-). Catalysed by 3-hydroxyacyl-[acyl-carrier-protein] dehydratase: fabZ, J2J98_12405.
  (2E)-Octadecenoyl-[acp] <=> Octadecanoyl-[acyl-carrier protein]. (2E)-Octadecenoyl-[acp] + NADH + H+ <=> Octadecanoyl-[acyl-carrier protein] + NAD+ (R07765, EC 1.3.1.9). Catalysed by enoyl-[acyl-carrier protein] reductase I: fabI.
  trans-Dec-2-enoyl-[acp] <=> cis-Dec-3-enoyl-[acp] (R07639, EC 5.3.3.14). Catalysed by 3-hydroxyacyl-[acyl-carrier protein] dehydratase / trans-2-decenoyl-[acyl-carrier protein] isomerase: fabA.
  Long-chain fatty acid => Long-chain acyl-CoA. ATP + Long-chain fatty acid + CoA <=> AMP + Diphosphate + Long-chain acyl-CoA (R00390, EC 6.2.1.3). Catalysed by long-chain-fatty-acid---CoA ligase: J2J98_02330.

Modules complete in this genome:
  beta-Oxidation, acyl-CoA synthesis (M00086)
  Fatty acid biosynthesis, initiation (M00082)
  Fatty acid biosynthesis, elongation (M00083)
